Thiamine diphosphate biosynthesis in Bradyrhizobium forestalis

Class: Cofactor biosynthesis. Proteins placed by automatic annotation (unreviewed entries).

Sub-pathway: thiamine phosphate from 4-amino-2-methyl-5-diphosphomethylpyrimidine and 4-methyl-5-(2-phosphoethyl)-thiazole
Step 1 of 1: thiamine phosphate synthase (EC 2.5.1.3). Genes: CVM73_30290 (A0A2M8R0Z7)
  4-methyl-5-(2-phosphooxyethyl)-thiazole + 4-amino-2-methyl-5-(diphosphooxymethyl)pyrimidine + H(+) = thiamine phosphate + diphosphate [RHEA:22328]
  2-[(2R,5Z)-2-carboxy-4-methylthiazol-5(2H)-ylidene]ethyl phosphate + 4-amino-2-methyl-5-(diphosphooxymethyl)pyrimidine + 2 H(+) = thiamine phosphate + CO2 + diphosphate [RHEA:47844]
  2-(2-carboxy-4-methylthiazol-5-yl)ethyl phosphate + 4-amino-2-methyl-5-(diphosphooxymethyl)pyrimidine + 2 H(+) = thiamine phosphate + CO2 + diphosphate [RHEA:47848]

Sub-pathway: thiamine diphosphate from thiamine phosphate
Step 1 of 1: thiamine-phosphate kinase (EC 2.7.4.16). Genes: thiL (CVM73_14535, A0A2M8R9S5)
  thiamine phosphate + ATP = thiamine diphosphate + ADP [RHEA:15913]

Not placed at a step:
Member: phosphomethylpyrimidine synthase (EC 4.1.99.17). Genes: thiC (CVM73_30300, A0A2M8R109)
  5-amino-1-(5-phospho-beta-D-ribosyl)imidazole + S-adenosyl-L-methionine = 4-amino-2-methyl-5-(phosphooxymethyl)pyrimidine + CO + 5'-deoxyadenosine + formate + L-methionine + 3 H(+) [RHEA:24840]
Member: thiazole synthase (EC 2.8.1.10). Genes: thiG (CVM73_30285, A0A2M8R154)
  [ThiS sulfur-carrier protein]-C-terminal-Gly-aminoethanethioate + 2-iminoacetate + 1-deoxy-D-xylulose 5-phosphate = [ThiS sulfur-carrier protein]-C-terminal Gly-Gly + 2-[(2R,5Z)-2-carboxy-4-methylthiazol-5(2H)-ylidene]ethyl phosphate + 2 H2O + H(+) [RHEA:26297]
Other members. Genes: thiD (CVM73_33060, A0A2M8QZM6)
